AGORA2 Bacteroides acidifaciens ERR2221211: Reactions with no subsystem
Organism: Bacteroides acidifaciens ERR2221211
6 reactions.

reaction | equation | compartment | EC | gene rule | PMID
ATP synthase (four protons for one ATP), periplasmatic | ADP [cytosol] + 4 H+ [periplasm] + phosphate [cytosol] => ATP [cytosol] + H2O [cytosol] + 3 H+ [cytosol] | several | - | - | -
cytochrome oxidase bd (menaquinol-8: 2 protons), periplasmatic | 2 H+ [cytosol] + Menaquinol 8 [cytosol] + 0.5 O2 [cytosol] => H2O [cytosol] + 2 H+ [periplasm] + Menaquinone 8 [cytosol] | several | - | - | -
bio1 | 0.0030965 10-Formyltetrahydrofolate + 0.0030965 2-Demethylmenaquinone 8 + 0.0030965 5-Methyltetrahydrofolate + 0.0030965 acyl carrier protein + 0.025011 Peptidoglycan polymer (n subunits) + 0.0030965 Adenosylcobalamin + 0.42793 L-alanine + 0.0030965 S-Adenosyl-L-methionine + 0.2467 L-arginine + 0.20083 L-asparagine + 0.20083 L-aspartate + 40.1102 ATP + 0.0030965 calcium(2+) + 0.0030965 Chloride + 0.010648 cardiolipin (tetraoctadecanoyl, n-C18:0) + 0.010648 cardiolipin (14-methyl-hexadecanoyl, anteiso-C17) + 0.010648 cardiolipin (15-methyl-hexadecanoyl, iso-C17) + 0.0030965 CoA + 0.0030965 Co2+ + 0.025011 core oligosaccharide lipid A + 0.084104 CTP + 0.0030965 Cu2+ + 0.076147 L-cysteine + 0.018158 dATP + 0.013885 dCTP + 0.013885 dGTP + DNA replication + 0.02504 dTDP-L-rhamnose + 0.018158 dTTP + 0.0030965 FAD + 0.0030965 Fe2+ + 0.0030965 Fe3+ + 0.21909 L-glutamine + 0.21909 L-glutamate + 0.50987 Glycine + 0.0030965 Reduced glutathione + 0.13541 GTP + 35.5403 H2O + 0.079264 L-histidine + 0.2418 L-isoleucine + 0.0030965 potassium + 0.02504 KDO(2)-lipid IV(A) with laurate + 0.37539 L-leucine + 0.28544 L-lysine + 0.1278 L-methionine + 0.0030965 magnesium + 0.0030965 Mn2+ + 0.0030965 Menaquinone 8 + 0.0030965 NAD+ + 0.0030965 NADP+ + 0.010648 phosphatidylethanolamine (dioctadecanoyl, n-C18:0) + 0.010648 Phosphatidylethanolamine (14-methyl-hexadecanoyl, anteiso-C17) + 0.010648 Phosphatidylethanolamine (15-methyl-hexadecanoyl, iso-C17) + 0.010648 Phosphatidylglycerol (dioctadecanoyl, n-C18:0) + 0.010648 Phosphatidylglycerol (14-methyl-hexadecanoyl, anteiso-C17) + 0.010648 Phosphatidylglycerol (15-methyl-hexadecanoyl, iso-C17) + 0.15452 L-phenylalanine + 0.0030965 Protoheme + 0.18435 L-proline + Protein biosynthesis + 0.0030965 Putrescine + 0.0030965 Pyridoxal 5-phosphate + 0.0030965 Ubiquinone-8 + 0.0030965 Riboflavin + RNA transcription + 0.17946 L-serine + 0.0030965 Siroheme + 0.0030965 sulfate + 0.0030965 Spermidine + 0.0030965 5,6,7,8-Tetrahydrofolate + 0.0030965 Thiamine diphosphate + 0.21107 L-threonine + 0.047202 L-tryptophan + 0.12068 L-tyrosine + 0.025011 Undecaprenyl diphosphate + 0.090832 UTP + 0.35223 L-valine + 0.0030965 Zinc => 0.025011 Peptidoglycan polymer (n-1 subunits) + 40 ADP + 0.0030965 apoprotein + Produced biomass + 0.0030965 Cobinamide + 0.0030965 5,6-Dimethylbenzimidazole + 40 H+ + 39.9969 phosphate + 0.48461 Diphosphate | cytosol | - | - | -
cytochrome oxidase bd (ubiquinol-8: 2 protons), periplasmatic | 2 H+ [cytosol] + 0.5 O2 [cytosol] + Ubiquinol-8 [cytosol] => H2O [cytosol] + 2 H+ [periplasm] + Ubiquinone-8 [cytosol] | several | - | - | -
hydrogenase (ubiquinone-8: 2 protons), periplasmatic | Hydrogen [cytosol] + 2 H+ [cytosol] + Ubiquinone-8 [cytosol] => 2 H+ [periplasm] + Ubiquinol-8 [cytosol] | several | - | - | -
NADH dehydrogenase (ubiquinone-8 & 3.5 protons), periplasmatic | 4.5 H+ [cytosol] + NADH [cytosol] + Ubiquinone-8 [cytosol] => 3.5 H+ [periplasm] + NAD+ [cytosol] + Ubiquinol-8 [cytosol] | several | - | - | -